Nitrotoluene degradation - Sideroxydans sp. CL21
KEGG pathway side00633
Organism: Sideroxydans sp. CL21 (Prokaryotes > Bacteria > Pseudomonadota > Betaproteobacteria)
Derived from the reference map by orthology, which does not show that the pathway is active here.
Class: Metabolism > Xenobiotics biodegradation and metabolism

## Reactions
- Trinitrotoluene => 4-Hydroxylamino-2,6-dinitrotoluene. Trinitrotoluene + 2 NADPH + 2 H+ <=> 4-Hydroxylamino-2,6-dinitrotoluene + 2 NADP+ + H2O (R08014, EC 1.-.-.-). Catalysed by N-ethylmaleimide reductase: source:FIG (SIDCL21_1278).
- 2,4-Diamino-6-nitrotoluene <=> 2,4-Diamino-6-hydroxylaminotoluene (R08034, EC 1.12.99.6). Catalysed by hydrogenase large subunit: source:FIG (SIDCL21_0636); hydrogenase small subunit: source:FIG (SIDCL21_1158).
- 2,4-Diamino-6-hydroxylaminotoluene <=> 2,4,6-Triaminotoluene (R08035, EC 1.8.1.22). Catalysed by dissimilatory sulfite reductase beta subunit: source:FIG (SIDCL21_1734).
- Trinitrotoluene => 4-Hydroxylamino-2,6-dinitrotoluene. Trinitrotoluene + 2 NADH + 2 H+ <=> 4-Hydroxylamino-2,6-dinitrotoluene + 2 NAD+ + H2O (R08017, EC 1.-.-.-). Catalysed by N-ethylmaleimide reductase: source:FIG.
- Trinitrotoluene => 2-Hydroxylamino-4,6-dinitrotoluene. Trinitrotoluene + 2 NADH + 2 H+ <=> 2-Hydroxylamino-4,6-dinitrotoluene + 2 NAD+ + H2O (R08042, EC 1.-.-.-). Catalysed by N-ethylmaleimide reductase: source:FIG.
